Cell wall biosynthesis in Bacteroides thetaiotaomicron ERR1022413
Subsystem of AGORA2 Bacteroides thetaiotaomicron ERR1022413, a genome-scale metabolic model of Bacteroides thetaiotaomicron ERR1022413, version 2.01. It holds 40 reactions and 26 genes.

- Acetyl-CoA + D-Glucosamine 1-phosphate → N-Acetyl-D-glucosamine 1-phosphate + CoA + H+ in the cytosol. glucosamine-1-phosphate N-acetyltransferase (EC 2.3.1.157), no gene assigned.
- ATP + Ammonium + Undecaprenyl-diphospho-N-acetylmuramoyl-(N-acetylglucosamine)-L-alanyl-D-glutamyl-L-lysyl-D-alanyl-D-alanine → ADP + H+ + phosphate + Undecaprenyl-diphospho-N-acetylmuramoyl-(N-acetylglucosamine)-L-alanyl-D-glutaminyl-L-lysyl-D-alanyl-D-alanine in the cytosol. glutamine synthetase (uaaAgld) (EC 6.3.1.2), encoded by ERR1022413.contigs.RAST.CDS.3844.
- D-Glucosamine 1-phosphate ⇌ D-Glucosamine 6-phosphate in the cytosol. phosphoglucosamine mutase (EC 5.4.2.10), encoded by ERR1022413.contigs.RAST.CDS.4658.
- Prenol-45n teichoic acid + 45 UDPglucose ⇌ 45 H+ + Prenol-45n teichoic acid-glucose substituted + 45 UDP in the cytosol. Polyglycerol-phosphate alpha-glucosyltransferase, encoded by ERR1022413.contigs.RAST.CDS.1322.
- dTDP-4-dehydro-6-deoxy-alpha-D-glucose(2-) → dTDP-4-dehydro-6-deoxy-L-mannose(2-) in the cytosol. DTDP-4-Dehydrorhamnose 3, 5-Epimerase (EC 5.1.3.13), encoded by ERR1022413.contigs.RAST.CDS.409 or ERR1022413.contigs.RAST.CDS.1664 or ERR1022413.contigs.RAST.CDS.3806.
- Myristoyllipoteichoic acid (n=24), linked, unsubstituted + 24 UDPglucose ⇌ 24 H+ + Myristoyllipoteichoic acid (n=24), linked, glucose substituted + 24 UDP in the cytosol. Myristoyl-lipoteichoic acid synthesis n=24 linked glucose substituted, encoded by ERR1022413.contigs.RAST.CDS.1322.
- Palmitoyllipoteichoic acid (n=24), linked, unsubstituted + 24 UDPglucose ⇌ 24 H+ + Palmitoyllipoteichoic acid (n=24), linked, glucose substituted + 24 UDP in the cytosol. Palmitoyl-lipoteichoic acid synthesis n=24 linked glucose substituted, encoded by ERR1022413.contigs.RAST.CDS.1322.
- Stearoyllipoteichoic acid (n=24), linked, unsubstituted + 24 UDPglucose ⇌ 24 H+ + Stearoyllipoteichoic acid (n=24), linked, glucose substituted + 24 UDP in the cytosol. Stearoyl-lipoteichoic acsd synthesis n=24 linked glucose substituted, encoded by ERR1022413.contigs.RAST.CDS.1322.
- Anteisopentadecanoyllipoteichoic acid (n=24), linked, unsubstituted + 24 UDPglucose ⇌ Anteisopentadecanoyllipoteichoic acid (n=24), linked, glucose substituted + 24 H+ + 24 UDP in the cytosol. Anteisopentadecanoyl-lipoteichoic acid synthesis n=24 linked glucose substituted, encoded by ERR1022413.contigs.RAST.CDS.1322.
- Anteisoheptadecanoyllipoteichoic acid (n=24), linked, unsubstituted + 24 UDPglucose ⇌ Anteisoheptadecanoyllipoteichoic acid (n=24), linked, glucose substituted + 24 H+ + 24 UDP in the cytosol. Anteisoheptadecanoyl-lipoteichoic acid synthesis n=24 linked glucose substituted, encoded by ERR1022413.contigs.RAST.CDS.1322.
- Isotetradecanoyllipoteichoic acid (n=24), linked, unsubstituted + 24 UDPglucose ⇌ 24 H+ + Isotetradecanoyllipoteichoic acid (n=24), linked, glucose substituted + 24 UDP in the cytosol. Isotetradecanoyl-lipoteichoic acid synthesis n=24 linked glucose substituted, encoded by ERR1022413.contigs.RAST.CDS.1322.
- Isopentadecanoyllipoteichoic acid (n=24), linked, unsubstituted + 24 UDPglucose ⇌ 24 H+ + Isopentadecanoyllipoteichoic acid (n=24), linked, glucose substituted + 24 UDP in the cytosol. Isopentadecanoyl-lipoteichoic acid synthesis n=24 linked glucose substituted, encoded by ERR1022413.contigs.RAST.CDS.1322.
- Isohexadecanoyllipoteichoic acid (n=24), linked, unsubstituted + 24 UDPglucose ⇌ 24 H+ + Isohexadecanoyllipoteichoic acid (n=24), linked, glucose substituted + 24 UDP in the cytosol. Isohexadecanoyl-lipoteichoic acid synthesis n=24 linked glucose substituted, encoded by ERR1022413.contigs.RAST.CDS.1322.
- Isoheptadecanoyllipoteichoic acid (n=24), linked, unsubstituted + 24 UDPglucose ⇌ 24 H+ + Isoheptadecanoyllipoteichoic acid (n=24), linked, glucose substituted + 24 UDP in the cytosol. Isoheptadecanoyl-lipoteichoic acid synthesis n=24 linked glucose substituted, encoded by ERR1022413.contigs.RAST.CDS.1322.
- Myristoyllipoteichoic acid (n=24), linked, unsubstituted + 24 UDP-N-acetyl-alpha-D-glucosamine(2-) ⇌ 24 H+ + Myristoyllipoteichoic acid (n=24), linked, N-acetyl-D-glucosamine + 24 UDP in the cytosol. myristoyl-lipoteichoic acid synthesis (n=24), linked, N-acetylglucosamine substituted (EC 2.7.8.-), encoded by ERR1022413.contigs.RAST.CDS.524 or ERR1022413.contigs.RAST.CDS.3905 or ERR1022413.contigs.RAST.CDS.1230 or ERR1022413.contigs.RAST.CDS.397 or ERR1022413.contigs.RAST.CDS.2656.
- Palmitoyllipoteichoic acid (n=24), linked, unsubstituted + 24 UDP-N-acetyl-alpha-D-glucosamine(2-) ⇌ 24 H+ + Palmitoyllipoteichoic acid (n=24), linked, N-acetyl-D-glucosamine + 24 UDP in the cytosol. palmitoyl-lipoteichoic acid synthesis (n=24), linked, N-acetylglucosamine substituted (EC 2.7.8.-), encoded by ERR1022413.contigs.RAST.CDS.2656 or ERR1022413.contigs.RAST.CDS.397 or ERR1022413.contigs.RAST.CDS.1230 or ERR1022413.contigs.RAST.CDS.3905 or ERR1022413.contigs.RAST.CDS.524.
- Stearoyllipoteichoic acid (n=24), linked, unsubstituted + 24 UDP-N-acetyl-alpha-D-glucosamine(2-) ⇌ 24 H+ + Stearoyllipoteichoic acid (n=24), linked, N-acetyl-D-glucosamine + 24 UDP in the cytosol. stearoyl-lipoteichoic acid synthesis (n=24), linked, N-acetylglucosamine substituted (EC 2.7.8.-), encoded by ERR1022413.contigs.RAST.CDS.2656 or ERR1022413.contigs.RAST.CDS.397 or ERR1022413.contigs.RAST.CDS.1230 or ERR1022413.contigs.RAST.CDS.524 or ERR1022413.contigs.RAST.CDS.3905.
- Anteisopentadecanoyllipoteichoic acid (n=24), linked, unsubstituted + 24 UDP-N-acetyl-alpha-D-glucosamine(2-) ⇌ Anteisopentadecanoyllipoteichoic acid (n=24), linked, N-acetyl-D-glucosamine + 24 H+ + 24 UDP in the cytosol. anteisopentadecanoyl-lipoteichoic acid synthesis (n=24), linked, N-acetylglucosamine substituted (EC 2.7.8.-), encoded by ERR1022413.contigs.RAST.CDS.2656 or ERR1022413.contigs.RAST.CDS.397 or ERR1022413.contigs.RAST.CDS.1230 or ERR1022413.contigs.RAST.CDS.524 or ERR1022413.contigs.RAST.CDS.3905.
- Anteisoheptadecanoyllipoteichoic acid (n=24), linked, unsubstituted + 24 UDP-N-acetyl-alpha-D-glucosamine(2-) ⇌ Anteisoheptadecanoyllipoteichoic acid (n=24), linked, N-acetyl-D-glucosamine + 24 H+ + 24 UDP in the cytosol. anteisoheptadecanoyl-lipoteichoic acid synthesis (n=24), linked, N-acetylglucosamine substituted (EC 2.7.8.-), encoded by ERR1022413.contigs.RAST.CDS.524 or ERR1022413.contigs.RAST.CDS.3905 or ERR1022413.contigs.RAST.CDS.1230 or ERR1022413.contigs.RAST.CDS.397 or ERR1022413.contigs.RAST.CDS.2656.
- Isotetradecanoyllipoteichoic acid (n=24), linked, unsubstituted + 24 UDP-N-acetyl-alpha-D-glucosamine(2-) ⇌ 24 H+ + Isotetradecanoyllipoteichoic acid (n=24), linked, N-acetyl-D-glucosamine + 24 UDP in the cytosol. isotetradecanoyl-lipoteichoic acid synthesis (n=24), linked, N-acetylglucosamine substituted (EC 2.7.8.-), encoded by ERR1022413.contigs.RAST.CDS.1230 or ERR1022413.contigs.RAST.CDS.3905 or ERR1022413.contigs.RAST.CDS.524 or ERR1022413.contigs.RAST.CDS.2656 or ERR1022413.contigs.RAST.CDS.397.
- Isopentadecanoyllipoteichoic acid (n=24), linked, unsubstituted + 24 UDP-N-acetyl-alpha-D-glucosamine(2-) ⇌ 24 H+ + Isopentadecanoyllipoteichoic acid (n=24), linked, N-acetyl-D-glucosamine + 24 UDP in the cytosol. isopentadecanoyl-lipoteichoic acid synthesis (n=24), linked, N-acetylglucosamine substituted (EC 2.7.8.-), encoded by ERR1022413.contigs.RAST.CDS.397 or ERR1022413.contigs.RAST.CDS.2656 or ERR1022413.contigs.RAST.CDS.524 or ERR1022413.contigs.RAST.CDS.3905 or ERR1022413.contigs.RAST.CDS.1230.
- Isohexadecanoyllipoteichoic acid (n=24), linked, unsubstituted + 24 UDP-N-acetyl-alpha-D-glucosamine(2-) ⇌ 24 H+ + Isohexadecanoyllipoteichoic acid (n=24), linked, N-acetyl-D-glucosamine + 24 UDP in the cytosol. isohexadecanoyl-lipoteichoic acid synthesis (n=24), linked, N-acetylglucosamine substituted (EC 2.7.8.-), encoded by ERR1022413.contigs.RAST.CDS.524 or ERR1022413.contigs.RAST.CDS.3905 or ERR1022413.contigs.RAST.CDS.1230 or ERR1022413.contigs.RAST.CDS.397 or ERR1022413.contigs.RAST.CDS.2656.
- Isoheptadecanoyllipoteichoic acid (n=24), linked, unsubstituted + 24 UDP-N-acetyl-alpha-D-glucosamine(2-) ⇌ 24 H+ + Isoheptadecanoyllipoteichoic acid (n=24), linked, N-acetyl-D-glucosamine + 24 UDP in the cytosol. isoheptadecanoyl-lipoteichoic acid synthesis (n=24), linked, N-acetylglucosamine substituted (EC 2.7.8.-), encoded by ERR1022413.contigs.RAST.CDS.1230 or ERR1022413.contigs.RAST.CDS.524 or ERR1022413.contigs.RAST.CDS.3905 or ERR1022413.contigs.RAST.CDS.2656 or ERR1022413.contigs.RAST.CDS.397.
- 45 UDP-N-acetyl-D-galactosamine(2-) + 45 UDP-D-glucuronate ⇌ 45 H+ + teichuronic acid (GlcA + GalNac, 45 repeating unit) + 45 UDP + 45 UMP in the cytosol. teichuronic acid n=45 unlinked GalNAc-GlcA repeated, encoded by unknown genes and (ERR1022413.contigs.RAST.CDS.1102 or ERR1022413.contigs.RAST.CDS.1337) and ERR1022413.contigs.RAST.CDS.2188 and unknown genes.
- H+ + NADPH + UDP-N-acetyl-3-O-(1-carboxyvinyl)-D-glucosamine → NADP+ + UDP-N-acetylmuramate in the cytosol. UDP-N-acetylenolpyruvoylglucosamine reductase (EC 1.1.1.158), encoded by ERR1022413.contigs.RAST.CDS.2972.
- L-alanine + ATP + UDP-N-acetylmuramate → ADP + H+ + phosphate + UDP-N-acetylmuramoyl-L-alanine in the cytosol. UDP-N-acetylmuramoyl-L-alanine synthetase (EC 6.3.2.8), encoded by ERR1022413.contigs.RAST.CDS.624.
- ATP + D-Glutamate + UDP-N-acetylmuramoyl-L-alanine → ADP + H+ + phosphate + UDP-N-acetylmuramoyl-L-alanyl-D-glutamate in the cytosol. UDP-N-acetylmuramoyl-L-alanyl-D-glutamate synthetase (EC 6.3.2.9), encoded by ERR1022413.contigs.RAST.CDS.628.
- meso-2,6-Diaminoheptanedioate + ATP + UDP-N-acetylmuramoyl-L-alanyl-D-glutamate → ADP + H+ + phosphate + UDP-N-acetylmuramoyl-L-alanyl-D-gamma-glutamyl-meso-2,6-diaminopimelate in the cytosol. UDP-N-acetylmuramoyl-L-alanyl-D-glutamyl-meso-2,6-diaminopimelate synthetase (EC 6.3.2.13), encoded by ERR1022413.contigs.RAST.CDS.631.
- D-Alanyl-D-alanine + ATP + UDP-N-acetylmuramoyl-L-alanyl-D-gamma-glutamyl-meso-2,6-diaminopimelate → ADP + H+ + phosphate + UDP-N-acetylmuramoyl-L-alanyl-D-glutamyl-meso-2,6-diaminopimeloyl-D-alanyl-D-alanine in the cytosol. UDP-N-acetylmuramoyl-L-alanyl-D-glutamyl-meso-2,6-diaminopimeloyl-D-alanyl-D-alanine synthetase (EC 6.3.2.15), no gene assigned.
- Undecaprenyl phosphate + UDP-N-acetylmuramoyl-L-alanyl-D-glutamyl-meso-2,6-diaminopimeloyl-D-alanyl-D-alanine → Undecaprenyl-diphospho-N-acetylmuramoyl-L-alanyl-D-glutamyl-meso-2,6-diaminopimeloyl-D-alanyl-D-alanine + UMP in the cytosol. phospho-N-acetylmuramoyl-pentapeptide-transferase (meso-2,6-diaminopimelate) (EC 2.7.8.13), encoded by ERR1022413.contigs.RAST.CDS.630.
- UDP-N-acetyl-alpha-D-glucosamine(2-) + Undecaprenyl-diphospho-N-acetylmuramoyl-L-alanyl-D-glutamyl-meso-2,6-diaminopimeloyl-D-alanyl-D-alanine → H+ + Undecaprenyl-diphospho-N-acetylmuramoyl-(N-acetylglucosamine)-L-ala-D-glu-meso-2,6-diaminopimeloyl-D-ala-D-ala + UDP in the cytosol. UDP-N-acetylglucosamine-N-acetylmuramyl-(pentapeptide)pyrophosphoryl-undecaprenol N-acetylglucosamine transferase (EC 2.4.1.227), encoded by ERR1022413.contigs.RAST.CDS.626.
- ATP + Ammonium + Undecaprenyl-diphospho-N-acetylmuramoyl-(N-acetylglucosamine)-L-ala-D-glu-meso-2,6-diaminopimeloyl-D-ala-D-ala → ADP + H+ + phosphate + Undecaprenyl-diphospho-N-acetylmuramoyl-(N-acetylglucosamine)-L-alanyl-D-glutaminyl-meso-2,6-diaminopimeloyl-D-alanyl-D-alanine in the cytosol. glutamine synthetase (uaagmda) (EC 6.3.1.2), encoded by ERR1022413.contigs.RAST.CDS.3844.
- Peptidoglycan polymer (n-1 subunits) + H+ + Undecaprenyl-diphospho-N-acetylmuramoyl-(N-acetylglucosamine)-L-ala-D-glu-meso-2,6-diaminopimeloyl-D-ala-D-ala → Peptidoglycan polymer (n subunits) + CO2 + Undecaprenyl diphosphate in the cytosol. Peptidoglycan subunit synthesis, encoded by ERR1022413.contigs.RAST.CDS.4732 or ERR1022413.contigs.RAST.CDS.206.
- H2O + Undecaprenyl diphosphate → H+ + phosphate + Undecaprenyl phosphate in the cytosol. undecaprenyl-diphosphatase (EC 3.6.1.27), encoded by ERR1022413.contigs.RAST.CDS.3322.
- UDP-N-acetyl-alpha-D-glucosamine(2-) + Undecaprenyl phosphate → UMP + Undecaprenyl diphospho N-acetyl-glucosamine in the cytosol. UDP-N-acetylglucosamine:undecaprenylphosphate N-acetylglucosamine -1-phosphate transferase (EC 2.7.8.33), encoded by ERR1022413.contigs.RAST.CDS.1230 or ERR1022413.contigs.RAST.CDS.3905 or ERR1022413.contigs.RAST.CDS.524 or ERR1022413.contigs.RAST.CDS.2656 or ERR1022413.contigs.RAST.CDS.397.
- UDP-N-acetylmuramoyl-L-alanyl-gamma-D-glutamyl-L-lysyl-D-alanyl-D-alanine + Undecaprenyl phosphate → Undecaprenyl-diphospho-N-acetylmuramoyl-L-alanyl-gamma-D-glutamyl-L-lysyl-D-alanyl-D-alanine + UMP in the cytosol. phospho-N-acetylmuramoyl-pentapeptide-transferase (gamma-glutamate) (EC 2.7.8.13), encoded by ERR1022413.contigs.RAST.CDS.630.
- Undecaprenyl-diphospho-N-acetylmuramoyl-L-alanyl-gamma-D-glutamyl-L-lysyl-D-alanyl-D-alanine + UDP-N-acetyl-alpha-D-glucosamine(2-) → H+ + Undecaprenyl-diphospho-N-acetylmuramoyl-(N-acetylglucosamine)-L-alanyl-gamma-D-glutamyl-L-lysyl-D-alanyl-D-alanine + UDP in the cytosol. UDP-N-acetylglucosamine-N-acetylmuramyl-(pentapeptide)pyrophosphoryl-undecaprenol N-acetylglucosamine transferase (EC 2.4.1.227), encoded by ERR1022413.contigs.RAST.CDS.626.
- ATP + Ammonium + Undecaprenyl-diphospho-N-acetylmuramoyl-(N-acetylglucosamine)-L-alanyl-gamma-D-glutamyl-L-lysyl-D-alanyl-D-alanine → ADP + H+ + phosphate + Undecaprenyl-diphospho-N-acetylmuramoyl-(N-acetylglucosamine)-L-alanyl-D-isoglutaminyl-L-lysyl-D-alanyl-D-alanine in the cytosol. glutamine synthetase (uaaGgla) (EC 6.3.1.2), encoded by ERR1022413.contigs.RAST.CDS.3844.
- Farnesyl diphosphate + 8 Isopentenyl diphosphate → 8 Diphosphate + Undecaprenyl diphosphate in the cytosol. Undecaprenyl diphosphate synthase (EC 2.5.1.31), encoded by ERR1022413.contigs.RAST.CDS.3265 or ERR1022413.contigs.RAST.CDS.4919.
- 2-Octaprenyl-6-methoxy-1,4-benzoquinone + S-Adenosyl-L-methionine → 2-Octaprenyl-3-methyl-6-methoxy-1,4-benzoquinone + S-Adenosyl-L-homocysteine + H+ in the cytosol. URFGTT (EC 2.1.1.-), encoded by ERR1022413.contigs.RAST.CDS.3911.